Polypeptide chain elongation in Tenacibaculum jejuense

Class: Protein biosynthesis. Proteins placed by automatic annotation (unreviewed entries).

Other members. Genes: efp (TJEJU_2014, A0A238U967)
